# Protein biosynthesis > ribosome biogenesis > small ribosomal subunit (SSU) > SSU proteome > component eS17

Organism: Marchantia polymorpha
Source: MapMan bin assignment (MapMan store resource 538)

Genes assigned to this bin (1):
- mapoly0131s0009

Identifier: 17.1.3.1.22
Parent bin: Protein biosynthesis > ribosome biogenesis > small ribosomal subunit (SSU) > SSU proteome
